Nucleotide interconversion in Clostridiales incertae sedis nov ERR1022419
Subsystem of AGORA2 Clostridiales incertae sedis nov ERR1022419, a genome-scale metabolic model of Clostridiales incertae sedis nov ERR1022419, version 2.01. It holds 54 reactions and 39 genes.

1. Adenylate Kinase, EC 2.7.4.3
   AMP + ATP <=> 2 ADP  (cytosol)
   Genes: Clostridiales_incertae_sedis_nov_ERR1022419.RAST.CDS.232
   Rhea 12976; KEGG R00127; MetaNetX MNXR95450

2. Adenylate Cyclase, EC 4.6.1.1
   ATP => 3,5-cyclic AMP(1-) + Diphosphate  (cytosol)
   Genes: Clostridiales_incertae_sedis_nov_ERR1022419.RAST.CDS.1652 or Clostridiales_incertae_sedis_nov_ERR1022419.RAST.CDS.3009 or Clostridiales_incertae_sedis_nov_ERR1022419.RAST.CDS.2077
   Rhea 15392; KEGG R00089; MetaNetX MNXR95444

3. ADPribose Diphosphatase, EC 3.6.1.13
   ADPribose + H2O => AMP + 2 H+ + alpha-D-Ribose 5-phosphate  (cytosol)
   Genes: Clostridiales_incertae_sedis_nov_ERR1022419.RAST.CDS.1285
   MetaNetX MNXR95480

4. 3, 5-Bisphosphate Nucleotidase, EC 3.1.3.7, 3.1.3.97
   H2O + adenosine 3,5-bismonophosphate(4-) => AMP + phosphate  (cytosol)
   Rhea 10043; KEGG R00188; MetaNetX MNXR96321

5. CTP Synthase (NH3), EC 6.3.4.2
   ATP + Ammonium + UTP => ADP + CTP + 2 H+ + phosphate  (cytosol)
   Genes: Clostridiales_incertae_sedis_nov_ERR1022419.RAST.CDS.872
   Rhea 16600; KEGG R00571; MetaNetX MNXR96944

6. Nucleoside triphosphate pyrophosphorylase (ctp), EC 3.6.1.65, 3.6.1.8, 3.6.1.9
   CTP + H2O => CMP + H+ + Diphosphate  (cytosol)
   Genes: Clostridiales_incertae_sedis_nov_ERR1022419.RAST.CDS.161

7. ribonucleoside-triphosphate reductase (CTP), EC 1.17.4.2
   CTP + Reduced thioredoxin => dCTP + H2O + Oxidized thioredoxin  (cytosol)
   Genes: Clostridiales_incertae_sedis_nov_ERR1022419.RAST.CDS.2538
   KEGG R02022; MetaNetX MNXR104076

8. ATPcytidine 5-Phosphotransferase, EC 2.7.1.213, 2.7.1.48
   ATP + Cytidine => ADP + CMP + H+  (cytosol)
   Genes: Clostridiales_incertae_sedis_nov_ERR1022419.RAST.CDS.2092
   Rhea 24677; KEGG R00513; MetaNetX MNXR97041

9. cytidine kinase (GTP), EC 2.7.1.213, 2.7.1.48
   Cytidine + GTP => CMP + GDP + H+  (cytosol)
   Genes: Clostridiales_incertae_sedis_nov_ERR1022419.RAST.CDS.2092
   Rhea 28165; KEGG R00517; MetaNetX MNXR97042

10. ITPcytidine 5-phosphotransferase, EC 2.7.4.14
   Cytidine + ITP(3-) => CMP + H+ + IDP(3-)  (cytosol)
   Genes: Clostridiales_incertae_sedis_nov_ERR1022419.RAST.CDS.2092
   MetaNetX MNXR73711

11. UTPcytidine 5-phosphotransferase, EC 2.7.1.48
   Cytidine + UTP => CMP + H+ + UDP  (cytosol)
   Genes: Clostridiales_incertae_sedis_nov_ERR1022419.RAST.CDS.2092
   MetaNetX MNXR73672

12. Cytidylate Kinase (CMP), EC 2.7.4.14, 2.7.4.25
   ATP + CMP <=> ADP + CDP  (cytosol)
   Genes: Clostridiales_incertae_sedis_nov_ERR1022419.RAST.CDS.773 or Clostridiales_incertae_sedis_nov_ERR1022419.RAST.CDS.3055 or Clostridiales_incertae_sedis_nov_ERR1022419.RAST.CDS.1511
   Rhea 11603; KEGG R00512; MetaNetX MNXR97047

13. Cytidylate Kinase (dCMP), EC 2.7.4.13, 2.7.4.14, 2.7.4.25
   ATP + dCMP <=> ADP + dCDP  (cytosol)
   Genes: Clostridiales_incertae_sedis_nov_ERR1022419.RAST.CDS.1511 or Clostridiales_incertae_sedis_nov_ERR1022419.RAST.CDS.3055 or Clostridiales_incertae_sedis_nov_ERR1022419.RAST.CDS.773
   Rhea 25097; KEGG R01665; MetaNetX MNXR97053

14. Deoxyuridine Kinase (ATP:Deoxyuridine), EC 2.7.1.145, 2.7.1.21
   ATP + Deoxyuridine => ADP + dUMP + H+  (cytosol)
   Genes: Clostridiales_incertae_sedis_nov_ERR1022419.RAST.CDS.2640
   Rhea 28209; KEGG R02099; MetaNetX MNXR97817

15. Thymidylate Synthase, EC 2.1.1.45
   dUMP + 5,10-Methylenetetrahydrofolate => 7,8-Dihydrofolate + dTMP  (cytosol)
   Genes: Clostridiales_incertae_sedis_nov_ERR1022419.RAST.CDS.783
   KEGG R02101; MetaNetX MNXR104889

16. DTMP Kinase, EC 2.7.4.12, 2.7.4.13, 2.7.4.9
   ATP + dTMP => ADP + dTDP  (cytosol)
   Genes: Clostridiales_incertae_sedis_nov_ERR1022419.RAST.CDS.4333
   Rhea 13520; KEGG R02094; MetaNetX MNXR97804

17. Nucleoside-Diphosphate Kinase (ATP:dTDP), EC 2.7.4.6
   ATP + dTDP <=> ADP + dTTP  (cytosol)
   Rhea 27685; KEGG R02093; MetaNetX MNXR101937

18. Nucleoside triphosphate pyrophosphorylase (dttp), EC 3.6.1.19
   dTTP + H2O => dTMP + H+ + Diphosphate  (cytosol)
   Genes: Clostridiales_incertae_sedis_nov_ERR1022419.RAST.CDS.161
   MetaNetX MNXR3902

19. ATP:dUMP Phosphotransferase, EC 3.2.1.18
   ATP + dUMP <=> ADP + dUDP  (cytosol)
   Genes: Clostridiales_incertae_sedis_nov_ERR1022419.RAST.CDS.4333
   MetaNetX MNXR70065

20. Deoxyuridine Phosphorylase, EC 2.4.2.1, 2.4.2.2, 2.4.2.3, 2.4.2.4
   Deoxyuridine + phosphate <=> 2-Deoxy-D-ribose 1-phosphate + uracil  (cytosol)
   Genes: Clostridiales_incertae_sedis_nov_ERR1022419.RAST.CDS.3941 or (Clostridiales_incertae_sedis_nov_ERR1022419.RAST.CDS.847 or Clostridiales_incertae_sedis_nov_ERR1022419.RAST.CDS.3844 or Clostridiales_incertae_sedis_nov_ERR1022419.RAST.CDS.295)
   Rhea 22827; KEGG R02484; MetaNetX MNXR97818

21. Inosine hydrolase, EC 3.2.2.8
   H2O + Inosine => Hypoxanthine + D-ribose  (cytosol)
   Genes: Clostridiales_incertae_sedis_nov_ERR1022419.RAST.CDS.3853
   MetaNetX MNXR69281

22. hypoxanthine dehydrogenase, EC 1.17.1.4
   H2O + Hypoxanthine + NAD+ => H+ + NADH + Xanthine  (cytosol)
   Genes: Clostridiales_incertae_sedis_nov_ERR1022419.RAST.CDS.1209 or Clostridiales_incertae_sedis_nov_ERR1022419.RAST.CDS.1208
   Rhea 24673; KEGG R01768; MetaNetX MNXR100747

23. Purine-Nucleoside Phosphorylase (Xanthosine), EC 2.4.2.-, 2.4.2.1
   phosphate + xanthosine <=> alpha-D-Ribose 1-phosphate + Xanthine  (cytosol)
   Genes: Clostridiales_incertae_sedis_nov_ERR1022419.RAST.CDS.3844 or Clostridiales_incertae_sedis_nov_ERR1022419.RAST.CDS.847 or Clostridiales_incertae_sedis_nov_ERR1022419.RAST.CDS.295
   Rhea 27641; KEGG R02297; MetaNetX MNXR103349

24. Purine-Nucleoside Phosphorylase (Adenosine), EC 2.4.2.1
   Adenosine + phosphate <=> Adenine + alpha-D-Ribose 1-phosphate  (cytosol)
   Genes: Clostridiales_incertae_sedis_nov_ERR1022419.RAST.CDS.295 or Clostridiales_incertae_sedis_nov_ERR1022419.RAST.CDS.847 or Clostridiales_incertae_sedis_nov_ERR1022419.RAST.CDS.3844
   Rhea 27645; KEGG R01561; MetaNetX MNXR103343

25. 5-Nucleotidase (dAMP), EC 3.1.3.5, 3.1.3.89
   dAMP(2-) + H2O => 2-deoxyadenosine + phosphate  (cytosol)
   Genes: (Clostridiales_incertae_sedis_nov_ERR1022419.RAST.CDS.533 or Clostridiales_incertae_sedis_nov_ERR1022419.RAST.CDS.1801) or Clostridiales_incertae_sedis_nov_ERR1022419.RAST.CDS.3653
   Rhea 29374; KEGG R02088; MetaNetX MNXR102036

26. 5-Nucleotidase (AMP), EC 3.1.3.5
   AMP + H2O => Adenosine + phosphate  (cytosol)
   Genes: (Clostridiales_incertae_sedis_nov_ERR1022419.RAST.CDS.1801 or Clostridiales_incertae_sedis_nov_ERR1022419.RAST.CDS.533) or Clostridiales_incertae_sedis_nov_ERR1022419.RAST.CDS.3653
   Rhea 29378; KEGG R00183; MetaNetX MNXR102037

27. nucleoside-triphosphatase (GTP), EC 3.6.1.15, 3.6.1.5, 3.6.5.1
   GTP + H2O => GDP + H+ + phosphate  (cytosol)
   Genes: Clostridiales_incertae_sedis_nov_ERR1022419.RAST.CDS.2628

28. Nucleoside Triphosphate Pyrophosphorylase (dITP), EC 3.6.1.-, 3.6.1.66
   dITP(4-) + H2O => 2-deoxyinosine 5-phosphate(2-) + H+ + Diphosphate  (cytosol)
   Genes: Clostridiales_incertae_sedis_nov_ERR1022419.RAST.CDS.2023
   Rhea 28345; KEGG R03531; MetaNetX MNXR102050

29. Nucleoside Triphosphate Pyrophosphorylase (XTP), EC 3.6.1.19
   H2O + XTP => H+ + Diphosphate + Xanthosine 5-phosphate  (cytosol)
   Genes: Clostridiales_incertae_sedis_nov_ERR1022419.RAST.CDS.2023
   MetaNetX MNXR3896

30. GMP Synthase, EC 6.3.5.2
   ATP + L-glutamine + H2O + Xanthosine 5-phosphate => AMP + L-glutamate + GMP + 2 H+ + Diphosphate  (cytosol)
   Genes: Clostridiales_incertae_sedis_nov_ERR1022419.RAST.CDS.3225 or (Clostridiales_incertae_sedis_nov_ERR1022419.RAST.CDS.2141 or Clostridiales_incertae_sedis_nov_ERR1022419.RAST.CDS.1056) or (Clostridiales_incertae_sedis_nov_ERR1022419.RAST.CDS.1056 or Clostridiales_incertae_sedis_nov_ERR1022419.RAST.CDS.2141)
   Rhea 11683; KEGG R01231; MetaNetX MNXR100384

31. Guanylate Kinase (GMP:ATP), EC 2.7.4.8
   ATP + GMP <=> ADP + GDP  (cytosol)
   Genes: Clostridiales_incertae_sedis_nov_ERR1022419.RAST.CDS.1419
   Rhea 20783; KEGG R00332; MetaNetX MNXR100144

32. guanylate kinase (GMPdATP), EC 2.7.4.8
   dATP + GMP <=> dADP + GDP  (cytosol)
   Genes: Clostridiales_incertae_sedis_nov_ERR1022419.RAST.CDS.1419
   MetaNetX MNXR69139

33. ATP:AMP Phosphotransferase Ec:2.7.4.11
   ATP + dAMP(2-) <=> ADP + dADP  (cytosol)
   Genes: Clostridiales_incertae_sedis_nov_ERR1022419.RAST.CDS.232
   MetaNetX MNXR68634

34. 5-Nucleotidase (GMP), EC 3.1.3.5
   GMP + H2O => Guanosine + phosphate  (cytosol)
   Genes: (Clostridiales_incertae_sedis_nov_ERR1022419.RAST.CDS.1801 or Clostridiales_incertae_sedis_nov_ERR1022419.RAST.CDS.533) or Clostridiales_incertae_sedis_nov_ERR1022419.RAST.CDS.3653
   Rhea 27717; KEGG R01227; MetaNetX MNXR100381

35. Guanosine ribohydrolase, EC 3.2.2.1
   Guanosine + H2O => Guanine + D-ribose  (cytosol)
   Genes: Clostridiales_incertae_sedis_nov_ERR1022419.RAST.CDS.3853
   MetaNetX MNXR69180

36. 5-Nucleotidase (XMP), EC 3.1.3.5
   H2O + Xanthosine 5-phosphate => phosphate + xanthosine  (cytosol)
   Genes: Clostridiales_incertae_sedis_nov_ERR1022419.RAST.CDS.3653 or (Clostridiales_incertae_sedis_nov_ERR1022419.RAST.CDS.533 or Clostridiales_incertae_sedis_nov_ERR1022419.RAST.CDS.1801)
   Rhea 28533; KEGG R02719; MetaNetX MNXR102029

37. Xanthosine hydrolase, EC 3.2.2.8
   H2O + xanthosine => D-ribose + Xanthine  (cytosol)
   Genes: Clostridiales_incertae_sedis_nov_ERR1022419.RAST.CDS.3853
   MetaNetX MNXR70077

38. Nucleoside triphosphate pyrophosphorylase (atp), EC 3.6.1.8, 3.6.1.9
   ATP + H2O => AMP + H+ + Diphosphate  (cytosol)
   Genes: Clostridiales_incertae_sedis_nov_ERR1022419.RAST.CDS.161

39. Nucleoside triphosphate pyrophosphorylase (utp), EC 3.6.1.8, 3.6.1.9
   H2O + UTP => H+ + Diphosphate + UMP  (cytosol)
   Genes: Clostridiales_incertae_sedis_nov_ERR1022419.RAST.CDS.161

40. UMP Kinase, EC 2.7.4.14, 2.7.4.22, 2.7.4.4
   ATP + UMP <=> ADP + UDP  (cytosol)
   Genes: Clostridiales_incertae_sedis_nov_ERR1022419.RAST.CDS.2792
   KEGG R00158; MetaNetX MNXR105118

41. Nucleoside Triphosphate Pyrophosphorylase (ITP), EC 3.6.1.-, 3.6.1.8, 3.6.1.9
   H2O + ITP(3-) => H+ + IMP + Diphosphate  (cytosol)
   Genes: Clostridiales_incertae_sedis_nov_ERR1022419.RAST.CDS.2023
   Rhea 29402; KEGG R00720; MetaNetX MNXR102056

42. Adenylosuccinate Synthase, EC 6.3.4.4
   L-aspartate + GTP + IMP => N6-(1,2-Dicarboxyethyl)-AMP + GDP + 2 H+ + phosphate  (cytosol)
   Genes: Clostridiales_incertae_sedis_nov_ERR1022419.RAST.CDS.3163
   Rhea 15756; KEGG R01135; MetaNetX MNXR95495

43. IMP Dehydrogenase, EC 1.1.1.205
   H2O + IMP + NAD+ => H+ + NADH + Xanthosine 5-phosphate  (cytosol)
   Genes: Clostridiales_incertae_sedis_nov_ERR1022419.RAST.CDS.1057
   Rhea 11711; KEGG R01130; MetaNetX MNXR100830

44. guanosine-3,5-bis(diphosphate) 3-diphosphatase, EC 3.1.7.2
   H2O + Guanosine 3,5-bis(diphosphate) => GDP + Diphosphate  (cytosol)
   Genes: Clostridiales_incertae_sedis_nov_ERR1022419.RAST.CDS.2400
   MetaNetX MNXR69771

45. Ribonucleoside-Diphosphate Reductase (GDP), EC 1.17.4.1
   GDP + Reduced thioredoxin => dGDP + H2O + Oxidized thioredoxin  (cytosol)
   Genes: Clostridiales_incertae_sedis_nov_ERR1022419.RAST.CDS.51 or Clostridiales_incertae_sedis_nov_ERR1022419.RAST.CDS.3056 or Clostridiales_incertae_sedis_nov_ERR1022419.RAST.CDS.2223
   KEGG R02019; MetaNetX MNXR104062

46. Deoxyguanylate Kinase (dGMP:ATP), EC 2.7.4.12, 2.7.4.13, 2.7.4.8
   ATP + dGMP <=> ADP + dGDP  (cytosol)
   Genes: Clostridiales_incertae_sedis_nov_ERR1022419.RAST.CDS.1419
   Rhea 12700; KEGG R02090; MetaNetX MNXR97320

47. ribonucleoside-triphosphate reductase (ATP), EC 1.17.4.2
   ATP + Reduced thioredoxin => dATP + H2O + Oxidized thioredoxin  (cytosol)
   Genes: Clostridiales_incertae_sedis_nov_ERR1022419.RAST.CDS.2538
   KEGG R02014; MetaNetX MNXR104070

48. ribonucleoside-triphosphate reductase (GTP), EC 1.17.4.2
   GTP + Reduced thioredoxin => dGTP + H2O + Oxidized thioredoxin  (cytosol)
   Genes: Clostridiales_incertae_sedis_nov_ERR1022419.RAST.CDS.2538
   KEGG R02020; MetaNetX MNXR104073

49. Nucleoside triphosphate pyrophosphorylase (dgtp), EC 3.6.1.-, 3.6.1.19, 3.6.1.9
   dGTP + H2O => dGMP + H+ + Diphosphate  (cytosol)
   Genes: Clostridiales_incertae_sedis_nov_ERR1022419.RAST.CDS.161

50. 5-Nucleotidase (dGMP), EC 3.1.3.5, 3.1.3.89
   dGMP + H2O => Deoxyguanosine + phosphate  (cytosol)
   Genes: (Clostridiales_incertae_sedis_nov_ERR1022419.RAST.CDS.533 or Clostridiales_incertae_sedis_nov_ERR1022419.RAST.CDS.1801) or Clostridiales_incertae_sedis_nov_ERR1022419.RAST.CDS.3653
   Rhea 29382; KEGG R01968; MetaNetX MNXR102038

51. Nucleoside triphosphate tripolyhydrolase, EC 3.1.5.1
   dGTP + H2O => Deoxyguanosine + triphosphate(5-)  (cytosol)
   Genes: Clostridiales_incertae_sedis_nov_ERR1022419.RAST.CDS.4169
   MetaNetX MNXR69563

52. adenylate kinase (Inorganic triphosphate), EC 2.7.4.3
   AMP + triphosphate(5-) <=> ADP + Diphosphate  (cytosol)
   Genes: Clostridiales_incertae_sedis_nov_ERR1022419.RAST.CDS.232
   MetaNetX MNXR480

53. ribonucleoside-triphosphate reductase (UTP), EC 1.17.4.2
   Reduced thioredoxin + UTP => dUTP + H2O + Oxidized thioredoxin  (cytosol)
   Genes: Clostridiales_incertae_sedis_nov_ERR1022419.RAST.CDS.2538
   KEGG R02023; MetaNetX MNXR104079

54. Thymidine Kinase (ATP:Thymidine), EC 2.7.1.145, 2.7.1.21
   ATP + Thymidine => ADP + dTMP + H+  (cytosol)
   Genes: Clostridiales_incertae_sedis_nov_ERR1022419.RAST.CDS.2640
   KEGG R01567; MetaNetX MNXR104885

Genes: Clostridiales_incertae_sedis_nov_ERR1022419.RAST.CDS.232, Clostridiales_incertae_sedis_nov_ERR1022419.RAST.CDS.1652, Clostridiales_incertae_sedis_nov_ERR1022419.RAST.CDS.3009, Clostridiales_incertae_sedis_nov_ERR1022419.RAST.CDS.2077, Clostridiales_incertae_sedis_nov_ERR1022419.RAST.CDS.1285, Clostridiales_incertae_sedis_nov_ERR1022419.RAST.CDS.3163, Clostridiales_incertae_sedis_nov_ERR1022419.RAST.CDS.872, Clostridiales_incertae_sedis_nov_ERR1022419.RAST.CDS.2092, Clostridiales_incertae_sedis_nov_ERR1022419.RAST.CDS.773, Clostridiales_incertae_sedis_nov_ERR1022419.RAST.CDS.3055, Clostridiales_incertae_sedis_nov_ERR1022419.RAST.CDS.1511, Clostridiales_incertae_sedis_nov_ERR1022419.RAST.CDS.1419, Clostridiales_incertae_sedis_nov_ERR1022419.RAST.CDS.4333, Clostridiales_incertae_sedis_nov_ERR1022419.RAST.CDS.2640, Clostridiales_incertae_sedis_nov_ERR1022419.RAST.CDS.3941, Clostridiales_incertae_sedis_nov_ERR1022419.RAST.CDS.847, Clostridiales_incertae_sedis_nov_ERR1022419.RAST.CDS.3844, Clostridiales_incertae_sedis_nov_ERR1022419.RAST.CDS.295, Clostridiales_incertae_sedis_nov_ERR1022419.RAST.CDS.3225, Clostridiales_incertae_sedis_nov_ERR1022419.RAST.CDS.2141, Clostridiales_incertae_sedis_nov_ERR1022419.RAST.CDS.1056, Clostridiales_incertae_sedis_nov_ERR1022419.RAST.CDS.3853, Clostridiales_incertae_sedis_nov_ERR1022419.RAST.CDS.1209, Clostridiales_incertae_sedis_nov_ERR1022419.RAST.CDS.1208, Clostridiales_incertae_sedis_nov_ERR1022419.RAST.CDS.1057, Clostridiales_incertae_sedis_nov_ERR1022419.RAST.CDS.3653, Clostridiales_incertae_sedis_nov_ERR1022419.RAST.CDS.533, Clostridiales_incertae_sedis_nov_ERR1022419.RAST.CDS.1801, Clostridiales_incertae_sedis_nov_ERR1022419.RAST.CDS.2628, Clostridiales_incertae_sedis_nov_ERR1022419.RAST.CDS.161, Clostridiales_incertae_sedis_nov_ERR1022419.RAST.CDS.2023, Clostridiales_incertae_sedis_nov_ERR1022419.RAST.CDS.4169, Clostridiales_incertae_sedis_nov_ERR1022419.RAST.CDS.2400, Clostridiales_incertae_sedis_nov_ERR1022419.RAST.CDS.51, Clostridiales_incertae_sedis_nov_ERR1022419.RAST.CDS.3056, Clostridiales_incertae_sedis_nov_ERR1022419.RAST.CDS.2223, Clostridiales_incertae_sedis_nov_ERR1022419.RAST.CDS.2538, Clostridiales_incertae_sedis_nov_ERR1022419.RAST.CDS.783, Clostridiales_incertae_sedis_nov_ERR1022419.RAST.CDS.2792